Organism: Lactuca sativa
Source: MapMan bin assignment (PLAZA 5.0)

Genes assigned to this bin (1):
- Lsat_1_v5_gn_2_102000

MapMan bin: Cellular respiration > glycolysis > methylglyoxal degradation > D-lactate dehydrogenase
Identifier: 2.1.2.4
Parent bin: Cellular respiration > glycolysis > methylglyoxal degradation
